Polypeptide chain elongation in Schizopora paradoxa

Class: Protein biosynthesis. Proteins placed by automatic annotation (unreviewed entries).

Member. Genes: SCHPADRAFT_902343 (A0A0H2SEJ1)
  ATP + H2O = ADP + phosphate + H(+) [RHEA:13065]
Other members. Genes: MEF1 (SCHPADRAFT_998408, A0A0H2S5B5)
